Organism: Mesobacillus selenatarsenatis SF-1. Proteins placed by automatic annotation (unreviewed entries).

Sub-pathway: L-serine from 3-phospho-D-glycerate
Step 1 of 3: phosphoglycerate dehydrogenase (EC 1.1.1.95); 2-oxoglutarate reductase (EC 1.1.1.399). Genes: SAMD00020551_2038 (A0A0A8X719)
  (2R)-3-phosphoglycerate + NAD(+) = 3-phosphooxypyruvate + NADH + H(+) [RHEA:12641]
  (R)-2-hydroxyglutarate + NAD(+) = 2-oxoglutarate + NADH + H(+) [RHEA:49612]
Step 2 of 3: phosphoserine transaminase (EC 2.6.1.52). Genes: serC (SAMD00020551_3200, A0A0A8X6Z7)
  O-phospho-L-serine + 2-oxoglutarate = 3-phosphooxypyruvate + L-glutamate [RHEA:14329]
  4-(phosphooxy)-L-threonine + 2-oxoglutarate = (R)-3-hydroxy-2-oxo-4-phosphooxybutanoate + L-glutamate [RHEA:16573]

Pathway: L-serine biosynthesis (amino-acid biosynthesis) in Mesobacillus selenatarsenatis SF-1.
